# Peptidoglycan biosynthesis - Candidatus Sulfidibacterium hydrothermale
KEGG pathway shyr00550
Organism: Candidatus Sulfidibacterium hydrothermale (Prokaryotes > Bacteria > Bacteroidota > Sulfidibacterium)
Projected from a reference pathway through KEGG orthologs, so not all of it need apply to this organism.
Class: Metabolism > Glycan biosynthesis and metabolism

Reactions
* UDP-N-acetyl-alpha-D-glucosamine => UDP-N-acetyl-3-(1-carboxyvinyl)-D-glucosamine. Phosphoenolpyruvate + UDP-N-acetyl-alpha-D-glucosamine <=> UDP-N-acetyl-3-(1-carboxyvinyl)-D-glucosamine + Orthophosphate (R00660, EC 2.5.1.7). Catalysed by UDP-N-acetylglucosamine 1-carboxyvinyltransferase: murA (LA303_04935).
* UDP-N-acetyl-3-(1-carboxyvinyl)-D-glucosamine => UDP-N-acetylmuramate. UDP-N-acetylmuramate + NAD+ <=> UDP-N-acetyl-3-(1-carboxyvinyl)-D-glucosamine + NADH + H+ (R03191, EC 1.3.1.98). Catalysed by UDP-N-acetylmuramate dehydrogenase: murB (LA303_11865).
* UDP-N-acetylmuramate => UDP-N-acetylmuramoyl-L-alanine. ATP + UDP-N-acetylmuramate + L-Alanine <=> ADP + Orthophosphate + UDP-N-acetylmuramoyl-L-alanine (R03193, EC 6.3.2.8). Catalysed by UDP-N-acetylmuramate--alanine ligase: murC (LA303_03585).
* UDP-N-acetylmuramoyl-L-alanine => UDP-N-acetylmuramoyl-L-alanyl-D-glutamate. ATP + UDP-N-acetylmuramoyl-L-alanine + D-Glutamate <=> ADP + Orthophosphate + UDP-N-acetylmuramoyl-L-alanyl-D-glutamate (R02783, EC 6.3.2.9). Catalysed by UDP-N-acetylmuramoylalanine--D-glutamate ligase: murD (LA303_03570), murD (LA303_08770).
* UDP-N-acetylmuramoyl-L-alanyl-gamma-D-glutamyl-L-lysine + D-Alanyl-D-alanine => UDPMurNAc(oyl-L-Ala-D-gamma-Glu-L-Lys-D-Ala-D-Ala). ATP + UDP-N-acetylmuramoyl-L-alanyl-gamma-D-glutamyl-L-lysine + D-Alanyl-D-alanine <=> ADP + Orthophosphate + UDPMurNAc(oyl-L-Ala-D-gamma-Glu-L-Lys-D-Ala-D-Ala) (R04573, EC 6.3.2.10). Catalysed by Alr-MurF fusion protein: LA303_04980; UDP-N-acetylmuramoyl-tripeptide--D-alanyl-D-alanine ligase: LA303_11485.
* UDPMurNAc(oyl-L-Ala-D-gamma-Glu-L-Lys-D-Ala-D-Ala) + di-trans,poly-cis-Undecaprenyl phosphate => MurAc(oyl-L-Ala-D-gamma-Glu-L-Lys-D-Ala-D-Ala)-diphospho-undecaprenol. UDPMurNAc(oyl-L-Ala-D-gamma-Glu-L-Lys-D-Ala-D-Ala) + di-trans,poly-cis-Undecaprenyl phosphate <=> UMP + MurAc(oyl-L-Ala-D-gamma-Glu-L-Lys-D-Ala-D-Ala)-diphospho-undecaprenol (R05629, EC 2.7.8.13). Catalysed by phospho-N-acetylmuramoyl-pentapeptide-transferase: mraY (LA303_03565).
* MurAc(oyl-L-Ala-D-gamma-Glu-L-Lys-D-Ala-D-Ala)-diphospho-undecaprenol => Undecaprenyl-diphospho-N-acetylmuramoyl-(N-acetylglucosamine)-L-alanyl-gamma-D-glutamyl-L-lysyl-D-alanyl-D-alanine. MurAc(oyl-L-Ala-D-gamma-Glu-L-Lys-D-Ala-D-Ala)-diphospho-undecaprenol + UDP-N-acetyl-alpha-D-glucosamine <=> Undecaprenyl-diphospho-N-acetylmuramoyl-(N-acetylglucosamine)-L-alanyl-gamma-D-glutamyl-L-lysyl-D-alanyl-D-alanine + UDP (R05662, EC 2.4.1.227). Catalysed by UDP-N-acetylglucosamine--N-acetylmuramyl-(pentapeptide) pyrophosphoryl-undecaprenol N-acetylglucosamine transferase: murG (LA303_03580).
* UDP-N-acetylmuramoyl-L-alanyl-D-glutamate => UDP-N-acetylmuramoyl-L-alanyl-gamma-D-glutamyl-meso-2,6-diaminopimelate. ATP + UDP-N-acetylmuramoyl-L-alanyl-D-glutamate + meso-2,6-Diaminoheptanedioate <=> ADP + Orthophosphate + UDP-N-acetylmuramoyl-L-alanyl-gamma-D-glutamyl-meso-2,6-diaminopimelate (R02788, EC 6.3.2.13). Catalysed by UDP-N-acetylmuramoyl-L-alanyl-D-glutamate--2,6-diaminopimelate ligase: LA303_03560.
* UDP-N-acetylmuramoyl-L-alanyl-gamma-D-glutamyl-meso-2,6-diaminopimelate + D-Alanyl-D-alanine => UDP-N-acetylmuramoyl-L-alanyl-D-glutamyl-6-carboxy-L-lysyl-D-alanyl-D-alanine. ATP + UDP-N-acetylmuramoyl-L-alanyl-gamma-D-glutamyl-meso-2,6-diaminopimelate + D-Alanyl-D-alanine <=> ADP + Orthophosphate + UDP-N-acetylmuramoyl-L-alanyl-D-glutamyl-6-carboxy-L-lysyl-D-alanyl-D-alanine (R04617, EC 6.3.2.10). Catalysed by Alr-MurF fusion protein: LA303_04980; UDP-N-acetylmuramoyl-tripeptide--D-alanyl-D-alanine ligase: LA303_11485.
* UDP-N-acetylmuramoyl-L-alanyl-D-glutamyl-6-carboxy-L-lysyl-D-alanyl-D-alanine + di-trans,poly-cis-Undecaprenyl phosphate => Undecaprenyl-diphospho-N-acetylmuramoyl-L-alanyl-D-glutamyl-meso-2,6-diaminopimeloyl-D-alanyl-D-alanine. UDP-N-acetylmuramoyl-L-alanyl-D-glutamyl-6-carboxy-L-lysyl-D-alanyl-D-alanine + di-trans,poly-cis-Undecaprenyl phosphate <=> UMP + Undecaprenyl-diphospho-N-acetylmuramoyl-L-alanyl-D-glutamyl-meso-2,6-diaminopimeloyl-D-alanyl-D-alanine (R05630, EC 2.7.8.13). Catalysed by phospho-N-acetylmuramoyl-pentapeptide-transferase: mraY.
* Undecaprenyl-diphospho-N-acetylmuramoyl-L-alanyl-D-glutamyl-meso-2,6-diaminopimeloyl-D-alanyl-D-alanine => Undecaprenyl-diphospho-N-acetylmuramoyl-(N-acetylglucosamine)-L-alanyl-D-glutamyl-meso-2,6-diaminopimeloyl-D-alanyl-D-alanine. Undecaprenyl-diphospho-N-acetylmuramoyl-L-alanyl-D-glutamyl-meso-2,6-diaminopimeloyl-D-alanyl-D-alanine + UDP-N-acetyl-alpha-D-glucosamine <=> Undecaprenyl-diphospho-N-acetylmuramoyl-(N-acetylglucosamine)-L-alanyl-D-glutamyl-meso-2,6-diaminopimeloyl-D-alanyl-D-alanine + UDP (R05032, EC 2.4.1.227). Catalysed by UDP-N-acetylglucosamine--N-acetylmuramyl-(pentapeptide) pyrophosphoryl-undecaprenol N-acetylglucosamine transferase: murG.
* UDP-N-acetyl-alpha-D-muramoyl-L-alanyl-L-glutamate => UDP-N-acetylmuramoyl-L-alanyl-D-glutamate. ATP + UDP-N-acetyl-alpha-D-muramoyl-L-alanyl-L-glutamate + H2O <=> AMP + Diphosphate + UDP-N-acetylmuramoyl-L-alanyl-D-glutamate (R12271, EC 5.1.1.23). Catalysed by UDP-N-acetyl-alpha-D-muramoyl-L-alanyl-L-glutamate epimerase: LA303_08775.
* UDP-N-acetyl-3-(1-carboxyvinyl)-D-glucosamine => UDP-N-acetylmuramate. UDP-N-acetylmuramate + NADP+ <=> UDP-N-acetyl-3-(1-carboxyvinyl)-D-glucosamine + NADPH + H+ (R03192, EC 1.3.1.98). Catalysed by UDP-N-acetylmuramate dehydrogenase: murB.
* D-Alanine <=> D-Alanyl-D-alanine. ATP + 2 D-Alanine <=> ADP + Orthophosphate + D-Alanyl-D-alanine (R01150, EC 6.3.2.4). Catalysed by D-alanine-D-alanine ligase: LA303_04675.
* trans,trans-Farnesyl diphosphate => di-trans,poly-cis-Undecaprenyl diphosphate. trans,trans-Farnesyl diphosphate + 8 Isopentenyl diphosphate <=> di-trans,poly-cis-Undecaprenyl diphosphate + 8 Diphosphate (R06447, EC 2.5.1.31). Catalysed by undecaprenyl diphosphate synthase: LA303_11790.
* di-trans,poly-cis-Undecaprenyl diphosphate => di-trans,poly-cis-Undecaprenyl phosphate. di-trans,poly-cis-Undecaprenyl diphosphate + H2O <=> di-trans,poly-cis-Undecaprenyl phosphate + Orthophosphate (R05627, EC 3.6.1.27). Catalysed by undecaprenyl-diphosphatase: LA303_12545; undecaprenyl-diphosphatase: LA303_00970.

Other genes on the map
* LA303_04910: transglycosylase domain-containing protein [K05366; EC 2.4.99.28, 3.4.16.4]
* pbpC (LA303_00020): penicillin-binding protein 1C [K05367; EC 2.4.99.28]
* LA303_03575: FtsW/RodA/SpoVE family cell cycle protein [K03588; EC 2.4.99.28]
* rodA (LA303_00960): rod shape-determining protein RodA [K05837; EC 2.4.99.28]
* mrdA (LA303_00955): penicillin-binding protein 2 [K05515; EC 3.4.16.4]
* LA303_03555: transpeptidase family protein [K03587; EC 3.4.16.4]
* dacB (LA303_11290): D-alanyl-D-alanine carboxypeptidase/D-alanyl-D-alanine-endopeptidase [K07259; EC 3.4.16.4, 3.4.21.-]
